Organism: Microbulbifer aggregans. Proteins placed by automatic annotation (unreviewed entries).

Sub-pathway: phosphatidylethanolamine from CDP-diacylglycerol
Step 2 of 2: phosphatidylserine decarboxylase (EC 4.1.1.65). Genes: psd (AUP74_01169, A0A1C9W639)
  a 1,2-diacyl-sn-glycero-3-phospho-L-serine + H(+) = a 1,2-diacyl-sn-glycero-3-phosphoethanolamine + CO2 [RHEA:20828]

Pathway: phosphatidylethanolamine biosynthesis (phospholipid metabolism) in Microbulbifer aggregans.
